Organism: Rathayibacter tritici. Proteins placed by automatic annotation (unreviewed entries).

Sub-pathway: N(2)-acetyl-L-ornithine from L-glutamate
Step 1 of 4: amino-acid N-acetyltransferase (EC 2.3.1.1); glutamate N-acetyltransferase (EC 2.3.1.35). Genes: argJ (A6122_1027, A0A160KRD1)
  L-glutamate + acetyl-CoA = N-acetyl-L-glutamate + CoA + H(+) [RHEA:24292]
  N(2)-acetyl-L-ornithine + L-glutamate = N-acetyl-L-glutamate + L-ornithine [RHEA:15349]
Step 2 of 4: acetylglutamate kinase (EC 2.7.2.8). Genes: argB (A6122_1028, A0A160KS17)
  N-acetyl-L-glutamate + ATP = N-acetyl-L-glutamyl 5-phosphate + ADP [RHEA:14629]
Step 3 of 4: N-acetyl-gamma-glutamyl-phosphate reductase (EC 1.2.1.38). Genes: argC (A6122_1026, A0A161J2W6)
  N-acetyl-L-glutamate 5-semialdehyde + phosphate + NADP(+) = N-acetyl-L-glutamyl 5-phosphate + NADPH + H(+) [RHEA:21588]
Step 4 of 4: acetylornithine transaminase (EC 2.6.1.11). Genes: argD (A6122_1029, A0A160KSN9)
  N(2)-acetyl-L-ornithine + 2-oxoglutarate = N-acetyl-L-glutamate 5-semialdehyde + L-glutamate [RHEA:18049]

Sub-pathway: carbamoyl phosphate from bicarbonate
Step 1 of 1: carbamoyl-phosphate synthase (glutamine-hydrolyzing) (EC 6.3.5.5). Genes: carA (A6122_1195, A0A160KRU8)
  hydrogencarbonate + L-glutamine + 2 ATP + H2O = carbamoyl phosphate + L-glutamate + 2 ADP + phosphate + 2 H(+) [RHEA:18633]
  L-glutamine + H2O = L-glutamate + NH4(+) [RHEA:15889]
Step 1 of 1: carbamoyl-phosphate synthase (glutamine-hydrolyzing) (EC 6.3.5.5); carbamoyl-phosphate synthase (ammonia) (EC 6.3.4.16). Genes: carB (A6122_1196, A0A160KS71)
  hydrogencarbonate + L-glutamine + 2 ATP + H2O = carbamoyl phosphate + L-glutamate + 2 ADP + phosphate + 2 H(+) [RHEA:18633]
  hydrogencarbonate + NH4(+) + 2 ATP = carbamoyl phosphate + 2 ADP + phosphate + 2 H(+) [RHEA:18029]

Sub-pathway: L-arginine from L-ornithine and carbamoyl phosphate
Step 2 of 3: argininosuccinate synthase (EC 6.3.4.5). Genes: argG (A6122_1064, A0A160KRW8)
  L-citrulline + L-aspartate + ATP = 2-(N(omega)-L-arginino)succinate + AMP + diphosphate + H(+) [RHEA:10932]
Step 3 of 3: argininosuccinate lyase (EC 4.3.2.1). Genes: argH (A6122_1031, A0A160KRC9)
  2-(N(omega)-L-arginino)succinate = fumarate + L-arginine [RHEA:24020]

Pathway: L-arginine biosynthesis (amino-acid biosynthesis) in Rathayibacter tritici.
